Target: Morc4
Organism: Rattus norvegicus (translated from human by orthology)
Evidence: text mining, prediction, high-throughput screens or automatic expansion of pathway diagrams; not curated as such by hand
Identifier: A0A096MK24

Text-mined or predicted regulation:
1. Transcription factors without a cited paper, each regulates transcription of Morc4: A0A8I5ZMQ8, A6IHU9, Foxa1, Gata2, Hnf4a, Tfap2c [PAZAR, DoRothEA confidence D]; Gata6 [ReMap, DoRothEA confidence D]